Organism: Shimia marina. Proteins placed by automatic annotation (unreviewed entries).

Sub-pathway: GDP-L-fucose from GDP-alpha-D-mannose
Step 2 of 2: GDP-L-fucose synthase (EC 1.1.1.271). Genes: fcl (SHM7688_00963, A0A0P1EMS3)
  GDP-beta-L-fucose + NADP(+) = GDP-4-dehydro-alpha-D-rhamnose + NADPH + H(+) [RHEA:18885]

Pathway: GDP-L-fucose biosynthesis via de novo pathway (nucleotide-sugar biosynthesis) in Shimia marina.
